L-histidine biosynthesis in Natrialba swarupiae

Class: Amino-acid biosynthesis. Proteins placed by automatic annotation (unreviewed entries).

Sub-pathway: L-histidine from 5-phospho-alpha-D-ribose 1-diphosphate
Step 1 of 9: ATP phosphoribosyltransferase (EC 2.4.2.17). Genes: hisG (FYC77_01490, A0A5D5AS94)
  1-(5-phospho-beta-D-ribosyl)-ATP + diphosphate = 5-phospho-alpha-D-ribose 1-diphosphate + ATP [RHEA:18473]
Step 2 of 9: phosphoribosyl-ATP diphosphatase (EC 3.6.1.31). Genes: hisE (FYC77_10610, A0A5D5AR53)
  1-(5-phospho-beta-D-ribosyl)-ATP + H2O = 1-(5-phospho-beta-D-ribosyl)-5'-AMP + diphosphate + H(+) [RHEA:22828]
Step 3 of 9: phosphoribosyl-AMP cyclohydrolase (EC 3.5.4.19). Genes: hisI (FYC77_01165, A0A5D5AS72)
  1-(5-phospho-beta-D-ribosyl)-5'-AMP + H2O = 1-(5-phospho-beta-D-ribosyl)-5-[(5-phospho-beta-D-ribosylamino)methylideneamino]imidazole-4-carboxamide [RHEA:20049]
Step 4 of 9: 1-(5-phosphoribosyl)-5-[(5-phosphoribosylamino)methylideneamino]imidazole-4-carboxamide isomerase (EC 5.3.1.16). Genes: hisA (FYC77_03710, A0A5D5AMX4)
  1-(5-phospho-beta-D-ribosyl)-5-[(5-phospho-beta-D-ribosylamino)methylideneamino]imidazole-4-carboxamide = 5-[(5-phospho-1-deoxy-D-ribulos-1-ylimino)methylamino]-1-(5-phospho-beta-D-ribosyl)imidazole-4-carboxamide [RHEA:15469]
Step 5 of 9: imidazole glycerol-phosphate synthase (EC 4.3.2.10). Genes: hisF (FYC77_15185, A0A5D5AHE5)
  5-[(5-phospho-1-deoxy-D-ribulos-1-ylimino)methylamino]-1-(5-phospho-beta-D-ribosyl)imidazole-4-carboxamide + L-glutamine = D-erythro-1-(imidazol-4-yl)glycerol 3-phosphate + 5-amino-1-(5-phospho-beta-D-ribosyl)imidazole-4-carboxamide + L-glutamate + H(+) [RHEA:24793]
Step 5 of 9: imidazole glycerol-phosphate synthase (EC 4.3.2.10); glutaminase (EC 3.5.1.2). Genes: hisH (FYC77_14820, A0A5D5AP06)
  5-[(5-phospho-1-deoxy-D-ribulos-1-ylimino)methylamino]-1-(5-phospho-beta-D-ribosyl)imidazole-4-carboxamide + L-glutamine = D-erythro-1-(imidazol-4-yl)glycerol 3-phosphate + 5-amino-1-(5-phospho-beta-D-ribosyl)imidazole-4-carboxamide + L-glutamate + H(+) [RHEA:24793]
  L-glutamine + H2O = L-glutamate + NH4(+) [RHEA:15889]
Step 6 of 9: imidazoleglycerol-phosphate dehydratase (EC 4.2.1.19). Genes: hisB (FYC77_03685, A0A5D5AQK5)
  D-erythro-1-(imidazol-4-yl)glycerol 3-phosphate = 3-(imidazol-4-yl)-2-oxopropyl phosphate + H2O [RHEA:11040]
Step 7 of 9: histidinol-phosphate transaminase (EC 2.6.1.9). Genes: hisC (FYC77_11375, A0A5D5ALQ1)
  L-histidinol phosphate + 2-oxoglutarate = 3-(imidazol-4-yl)-2-oxopropyl phosphate + L-glutamate [RHEA:23744]
Step 8 of 9: histidinol-phosphatase (EC 3.1.3.15). Genes: FYC77_18235 (A0A5D5AN71)
  L-histidinol phosphate + H2O = L-histidinol + phosphate [RHEA:14465]
Step 9 of 9: histidinol dehydrogenase (EC 1.1.1.23). Genes: hisD (FYC77_16305, A0A5D5AP30)
  L-histidinol + 2 NAD(+) + H2O = L-histidine + 2 NADH + 3 H(+) [RHEA:20641]
